Aminoacyl-tRNA biosynthesis - Paraburkholderia caledonica
KEGG pathway pcj00970
Organism: Paraburkholderia caledonica (Prokaryotes > Bacteria > Betaproteobacteria > Paraburkholderia)
Derived from the reference map by orthology, which does not show that the pathway is active here.
Class: Genetic Information Processing > Translation

[Reactions]
* L-Tyrosine => L-Tyrosyl-tRNA(Tyr). ATP + L-Tyrosine + tRNA(Tyr) <=> AMP + Diphosphate + L-Tyrosyl-tRNA(Tyr) (R02918, EC 6.1.1.1). Catalysed by tyrosyl-tRNA synthetase: CUJ87_14510.
* L-Alanine => L-Alanyl-tRNA. ATP + L-Alanine + tRNA(Ala) <=> AMP + Diphosphate + L-Alanyl-tRNA (R03038, EC 6.1.1.7). Catalysed by alanyl-tRNA synthetase: CUJ87_11980.
* L-Arginine => L-Arginyl-tRNA(Arg). ATP + L-Arginine + tRNA(Arg) <=> AMP + Diphosphate + L-Arginyl-tRNA(Arg) (R03646, EC 6.1.1.19). Catalysed by arginyl-tRNA synthetase: CUJ87_01100.
* L-Asparaginyl-tRNA(Asn) => L-Aspartyl-tRNA(Asn). L-Asparaginyl-tRNA(Asn) + L-Glutamate + Orthophosphate + ADP <=> L-Aspartyl-tRNA(Asn) + L-Glutamine + ATP + H2O (R04212, EC 6.3.5.6). Catalysed by aspartyl-tRNA(Asn)/glutamyl-tRNA(Gln) amidotransferase subunit A: CUJ87_00430, CUJ87_13030, CUJ87_25870, CUJ87_27375; aspartyl-tRNA(Asn)/glutamyl-tRNA(Gln) amidotransferase subunit B: gatB (CUJ87_00435); aspartyl-tRNA(Asn)/glutamyl-tRNA(Gln) amidotransferase subunit C: CUJ87_00425.
* L-Cysteine => L-Cysteinyl-tRNA(Cys). ATP + L-Cysteine + tRNA(Cys) <=> AMP + Diphosphate + L-Cysteinyl-tRNA(Cys) (R03650, EC 6.1.1.16). Catalysed by cysteinyl-tRNA synthetase: CUJ87_05985.
* L-Glutamine => Glutaminyl-tRNA. ATP + L-Glutamine + tRNA(Gln) <=> AMP + Diphosphate + Glutaminyl-tRNA (R03652, EC 6.1.1.18). Catalysed by glutaminyl-tRNA synthetase: CUJ87_12005.
* Glutaminyl-tRNA => L-Glutamyl-tRNA(Gln). Glutaminyl-tRNA + L-Glutamate + Orthophosphate + ADP <=> L-Glutamyl-tRNA(Gln) + L-Glutamine + ATP + H2O (R03905, EC 6.3.5.7). Catalysed by aspartyl-tRNA(Asn)/glutamyl-tRNA(Gln) amidotransferase subunit A: CUJ87_00430, CUJ87_13030, CUJ87_25870, CUJ87_27375; aspartyl-tRNA(Asn)/glutamyl-tRNA(Gln) amidotransferase subunit B: gatB; aspartyl-tRNA(Asn)/glutamyl-tRNA(Gln) amidotransferase subunit C: CUJ87_00425.
* Glycine => Glycyl-tRNA(Gly). ATP + Glycine + tRNA(Gly) <=> AMP + Diphosphate + Glycyl-tRNA(Gly) (R03654, EC 6.1.1.14). Catalysed by glycyl-tRNA synthetase alpha chain: glyQ (CUJ87_02075); glycyl-tRNA synthetase beta chain: CUJ87_02070.
* L-Histidine => L-Histidyl-tRNA(His). ATP + L-Histidine + tRNA(His) <=> AMP + Diphosphate + L-Histidyl-tRNA(His) (R03655, EC 6.1.1.21). Catalysed by histidyl-tRNA synthetase: CUJ87_05825.
* L-Isoleucine => L-Isoleucyl-tRNA(Ile). ATP + L-Isoleucine + tRNA(Ile) <=> AMP + Diphosphate + L-Isoleucyl-tRNA(Ile) (R03656, EC 6.1.1.5). Catalysed by isoleucyl-tRNA synthetase: CUJ87_13605.
* L-Leucine => L-Leucyl-tRNA. ATP + L-Leucine + tRNA(Leu) <=> AMP + Diphosphate + L-Leucyl-tRNA (R03657, EC 6.1.1.4). Catalysed by leucyl-tRNA synthetase: CUJ87_14650.
* L-Lysine => L-Lysyl-tRNA. ATP + L-Lysine + tRNA(Lys) <=> AMP + Diphosphate + L-Lysyl-tRNA (R03658, EC 6.1.1.6). Catalysed by lysyl-tRNA synthetase, class II: lysS (CUJ87_05670).
* L-Methionine => L-Methionyl-tRNA. ATP + L-Methionine + tRNA(Met) <=> AMP + Diphosphate + L-Methionyl-tRNA (R03659, EC 6.1.1.10). Catalysed by methionyl-tRNA synthetase: CUJ87_04055.
* L-Methionyl-tRNA + 10-Formyltetrahydrofolate <=> Tetrahydrofolate + N-Formylmethionyl-tRNA (R03940, EC 2.1.2.9). Catalysed by methionyl-tRNA formyltransferase: CUJ87_07270, CUJ87_00335.
* L-Phenylalanine => L-Phenylalanyl-tRNA(Phe). ATP + L-Phenylalanine + tRNA(Phe) <=> AMP + Diphosphate + L-Phenylalanyl-tRNA(Phe) (R03660, EC 6.1.1.20). Catalysed by phenylalanyl-tRNA synthetase alpha chain: CUJ87_11670; phenylalanyl-tRNA synthetase beta chain: CUJ87_11665.
* L-Proline => L-Prolyl-tRNA(Pro). ATP + L-Proline + tRNA(Pro) <=> AMP + Diphosphate + L-Prolyl-tRNA(Pro) (R03661, EC 6.1.1.15). Catalysed by prolyl-tRNA synthetase: CUJ87_14930.
* L-Serine => L-Seryl-tRNA(Ser). ATP + L-Serine + tRNA(Ser) <=> AMP + Diphosphate + L-Seryl-tRNA(Ser) (R03662, EC 6.1.1.11). Catalysed by seryl-tRNA synthetase: CUJ87_04185.
* L-Threonine => L-Threonyl-tRNA(Thr). ATP + L-Threonine + tRNA(Thr) <=> AMP + Diphosphate + L-Threonyl-tRNA(Thr) (R03663, EC 6.1.1.3). Catalysed by threonyl-tRNA synthetase: CUJ87_11690.
* L-Tryptophan => L-Tryptophanyl-tRNA(Trp). ATP + L-Tryptophan + tRNA(Trp) <=> AMP + Diphosphate + L-Tryptophanyl-tRNA(Trp) (R03664, EC 6.1.1.2). Catalysed by tryptophanyl-tRNA synthetase: CUJ87_05775.
* L-Valine => L-Valyl-tRNA(Val). ATP + L-Valine + tRNA(Val) <=> AMP + Diphosphate + L-Valyl-tRNA(Val) (R03665, EC 6.1.1.9). Catalysed by valyl-tRNA synthetase: CUJ87_11865.
* L-Aspartate => L-Aspartyl-tRNA(Asp). tRNA(Asp) + L-Aspartate + ATP <=> L-Aspartyl-tRNA(Asp) + Diphosphate + AMP (R05577, EC 6.1.1.12). Catalysed by aspartyl-tRNA synthetase: CUJ87_01935.
* L-Glutamate => L-Glutamyl-tRNA(Glu). tRNA(Glu) + L-Glutamate + ATP <=> L-Glutamyl-tRNA(Glu) + Diphosphate + AMP (R05578, EC 6.1.1.17). Catalysed by glutamyl-tRNA synthetase: CUJ87_06085.
* L-Serine => L-Seryl-tRNA(Sec). ATP + L-Serine + tRNA(Sec) <=> AMP + Diphosphate + L-Seryl-tRNA(Sec) (R08218, EC 6.1.1.11). Catalysed by seryl-tRNA synthetase: CUJ87_04185.

[Other genes on the map]
* CUJ87_06090: tRNA-Ala [K14218]
* CUJ87_11160: tRNA-Ala [K14218]
* CUJ87_00820: tRNA-Ala [K14218]
* CUJ87_15180: tRNA-Ala [K14218]
* CUJ87_16080: tRNA-Ala [K14218]
* CUJ87_19155: tRNA-Ala [K14218]
* CUJ87_20140: tRNA-Ala [K14218]
* CUJ87_29700: tRNA-Ala [K14218]
* CUJ87_12040: tRNA-Arg [K14219]
* CUJ87_16810: tRNA-Arg [K14219]
* CUJ87_04580: tRNA-Arg [K14219]
* CUJ87_13240: tRNA-Arg [K14219]
* CUJ87_13245: tRNA-Arg [K14219]
* CUJ87_12550: tRNA-Asn [K14220]
* CUJ87_12555: tRNA-Asn [K14220]
* CUJ87_06110: tRNA-Asp [K14221]
* CUJ87_06100: tRNA-Asp [K14221]
* CUJ87_07745: tRNA-Asp [K14221]
* CUJ87_12295: tRNA-Cys [K14222]
* CUJ87_01600: tRNA-Gln [K14223]
* CUJ87_06095: tRNA-Glu [K14224]
* CUJ87_06105: tRNA-Glu [K14224]
* CUJ87_16060: tRNA-Gly [K14225]
* CUJ87_12300: tRNA-Gly [K14225]
* CUJ87_12305: tRNA-Gly [K14225]
* CUJ87_13390: tRNA-Gly [K14225]
* CUJ87_07085: tRNA-His [K14226]
* CUJ87_11165: tRNA-Ile [K14227]
* CUJ87_15185: tRNA-Ile [K14227]
* CUJ87_16085: tRNA-Ile [K14227]
* CUJ87_19150: tRNA-Ile [K14227]
* CUJ87_20135: tRNA-Ile [K14227]
* CUJ87_29695: tRNA-Ile [K14227]
* CUJ87_05355: tRNA-Leu [K14228]
* CUJ87_07685: tRNA-Leu [K14228]
* CUJ87_11370: tRNA-Leu [K14228]
* CUJ87_13425: tRNA-Leu [K14228]
* CUJ87_06800: tRNA-Leu [K14228]
* CUJ87_06805: tRNA-Leu [K14228]
* CUJ87_02405: tRNA-Lys [K14229]
* CUJ87_29315: tRNA-Lys [K14229]
* CUJ87_00280: tRNA-Lys [K14229]
* CUJ87_05530: tRNA-Met [K14230]
* CUJ87_06990: tRNA-Met [K14230]
* CUJ87_14285: tRNA-Met [K14230]
* CUJ87_00370: tRNA-Phe [K14231]
* CUJ87_11650: tRNA-Pro [K14232]
* CUJ87_14975: tRNA-Pro [K14232]
* CUJ87_12085: tRNA-Pro [K14232]
* CUJ87_13290: tRNA-Ser [K14233]
* CUJ87_06010: tRNA-Ser [K14233]
* CUJ87_10595: tRNA-Ser [K14233]
* CUJ87_04190: tRNA-Ser [K14233]
* CUJ87_15455: tRNA-Thr [K14234]
* CUJ87_13200: tRNA-Thr [K14234]
* CUJ87_16055: tRNA-Thr [K14234]
* CUJ87_16045: tRNA-Trp [K14235]
* CUJ87_16065: tRNA-Tyr [K14236]
* CUJ87_07740: tRNA-Val [K14237]
* CUJ87_11700: tRNA-Val [K14237]
* CUJ87_29770: tRNA-Val [K14237]
* CUJ87_12225: tRNA-Val [K14237]

[Compounds on the reference map, across all species]
L-Glutamate; Glycine; L-Alanine; L-Lysine; L-Aspartate; L-Arginine; L-Glutamine; L-Serine; L-Methionine; L-Tryptophan; L-Phenylalanine; L-Tyrosine; L-Cysteine; Tetrahydrofolate; L-Leucine; L-Histidine; L-Proline; L-Asparagine; L-Valine; L-Threonine; 10-Formyltetrahydrofolate; L-Isoleucine; L-Alanyl-tRNA; O-Phospho-L-serine; L-Lysyl-tRNA; L-Leucyl-tRNA; L-Arginyl-tRNA(Arg); Glutaminyl-tRNA; Glycyl-tRNA(Gly); L-Methionyl-tRNA; L-Seryl-tRNA(Ser); L-Valyl-tRNA(Val); L-Prolyl-tRNA(Pro); L-Tyrosyl-tRNA(Tyr); L-Aspartyl-tRNA(Asp); L-Glutamyl-tRNA(Glu); L-Histidyl-tRNA(His); L-Threonyl-tRNA(Thr); L-Cysteinyl-tRNA(Cys); L-Isoleucyl-tRNA(Ile); N-Formylmethionyl-tRNA; L-Asparaginyl-tRNA(Asn); L-Phenylalanyl-tRNA(Phe); L-Tryptophanyl-tRNA(Trp); L-Glutamyl-tRNA(Gln); L-Aspartyl-tRNA(Asn); L-Seryl-tRNA(Sec); L-Selenocysteinyl-tRNA(Sec); L-Pyrrolysine; O-Phosphoseryl-tRNA(Sec); O-Phosphoseryl-tRNA(Cys); L-Pyrrolysyl-tRNA(Pyl)

[Related pathways]
* Alanine, aspartate and glutamate metabolism; Glycine, serine and threonine metabolism; Cysteine and methionine metabolism; Valine, leucine and isoleucine biosynthesis; Lysine biosynthesis; Arginine and proline metabolism; Histidine metabolism; Tryptophan metabolism; Phenylalanine, tyrosine and tryptophan biosynthesis
